Chorismate biosynthesis in Actinomyces graevenitzii C83

Class: Metabolic intermediate biosynthesis. Proteins placed by automatic annotation (unreviewed entries).

Sub-pathway: chorismate from D-erythrose 4-phosphate and phosphoenolpyruvate
Step 1 of 7: 3-deoxy-7-phosphoheptulonate synthase (EC 2.5.1.54). Genes: HMPREF0045_00597 (G9PDV3)
  D-erythrose 4-phosphate + phosphoenolpyruvate + H2O = 7-phospho-2-dehydro-3-deoxy-D-arabino-heptonate + phosphate [RHEA:14717]
Step 2 of 7: 3-dehydroquinate synthase (EC 4.2.3.4); shikimate kinase (EC 2.7.1.71). Genes: aroK (HMPREF0045_00472, G9PE79)
  7-phospho-2-dehydro-3-deoxy-D-arabino-heptonate = 3-dehydroquinate + phosphate [RHEA:21968]
  shikimate + ATP = 3-phosphoshikimate + ADP + H(+) [RHEA:13121]
Step 6 of 7: 3-phosphoshikimate 1-carboxyvinyltransferase (EC 2.5.1.19). Genes: aroA (HMPREF0045_00770, G9PEU6)
  3-phosphoshikimate + phosphoenolpyruvate = 5-O-(1-carboxyvinyl)-3-phosphoshikimate + phosphate [RHEA:21256]
Step 7 of 7: chorismate synthase (EC 4.2.3.5). Genes: aroC (HMPREF0045_00473, G9PE80)
  5-O-(1-carboxyvinyl)-3-phosphoshikimate = chorismate + phosphate [RHEA:21020]
